Organism: Blastococcus saxobsidens DD2. Proteins placed by automatic annotation (unreviewed entries).

Member: glycerol-3-phosphate dehydrogenase [NAD(P)(+)] (EC 1.1.1.94); glycerol-3-phosphate dehydrogenase (NAD(+)) (EC 1.1.1.8). Genes: gpsA (BLASA_3827, H6RWP0)
  sn-glycerol 3-phosphate + NAD(+) = dihydroxyacetone phosphate + NADH + H(+) [RHEA:11092]
  sn-glycerol 3-phosphate + NADP(+) = dihydroxyacetone phosphate + NADPH + H(+) [RHEA:11096]

Pathway: glycerophospholipid metabolism (membrane lipid metabolism) in Blastococcus saxobsidens DD2.
